MapMan bin: Photosynthesis > photophosphorylation > photosystem I > LHC-I complex > component LHCa3
Species: Solanum lycopersicum
Database: MapMan bin assignment (PLAZA 5.0)
Identifier: 1.1.4.1.3
Parent bin: Photosynthesis > photophosphorylation > photosystem I > LHC-I complex

Genes assigned to this bin (2):
- CAB-8 (type III chlorophyll a/b-binding protein)
- LOC101265617 (chlorophyll a-b binding protein 8, chloroplastic-like)
